Negative epigenetic regulation of rRNA expression

Organism: Drosophila melanogaster
Source: Reactome R-DME-5250941; GO: negative regulation of gene expression, epigenetic (GO:0045814)

Inferred computationally, by protein orthology, from the curated human pathway; names of forms and residue numbers follow that pathway's proteins.

References, PMID: 23063748, 18616426, 23150253

Parent pathway: Epigenetic regulation of gene expression
Sub-pathways:
- SIRT1 negatively regulates rRNA expression
- NoRC negatively regulates rRNA expression

Participating genes (sub-pathways included) (10): CG7137, His2Av, His2B, His3, His3.3A, His3.3B, His4, MBD-like, Sirt1, Su(var)3-9